Organism: Phytohabitans rumicis. Proteins placed by automatic annotation (unreviewed entries).

Member: enoyl-[acyl-carrier-protein] reductase (NADH) (EC 1.3.1.9). Genes: Prum_066180 (A0A6V8LFX2)
  a 2,3-saturated acyl-[ACP] + NAD(+) = a (2E)-enoyl-[ACP] + NADH + H(+) [RHEA:10240]

Pathway: mycolic acid biosynthesis (lipid metabolism) in Phytohabitans rumicis.
